One subsystem of AGORA2 Bacteroides uniformis ERR2230139, a genome-scale metabolic model of Bacteroides uniformis ERR2230139, version 2.01: 4 reactions and 7 genes.

- H+ + Oxaloacetate -> CO2 + Pyruvate in the cytosol. Oxaloacetate Decarboxylase (EC 1.1.1.38, 1.1.1.40, 4.1.1.-, 4.1.1.3), encoded by ERR2230139.contigs.RAST.CDS.1536 or (ERR2230139.contigs.RAST.CDS.1535 or ERR2230139.contigs.RAST.CDS.2665) or (ERR2230139.contigs.RAST.CDS.1534 or ERR2230139.contigs.RAST.CDS.3767).
- ATP + D-glycerate -> 3-Phospho-D-glycerate + ADP + H+ in the cytosol. ATP:(R)-Glycerate 3-Phosphotransferase Ec:2.7.1.31, encoded by ERR2230139.contigs.RAST.CDS.2598.
- Isocitrate + NADP+ <-> oxalatosuccinate(3-) + H+ + NADPH in the cytosol. Isocitrate:NADP+ Oxidoreductase (Decarboxylating) Ec:1.1.1.42, encoded by ERR2230139.contigs.RAST.CDS.3462.
- oxalatosuccinate(3-) + H+ -> 2-Oxoglutarate + CO2 in the cytosol. Oxalosuccinate:NADP+ Oxidoreductase (Decarboxylating) Ec:1.1.1.42, encoded by ERR2230139.contigs.RAST.CDS.3462.

Genes: ERR2230139.contigs.RAST.CDS.1536, ERR2230139.contigs.RAST.CDS.1535, ERR2230139.contigs.RAST.CDS.2665, ERR2230139.contigs.RAST.CDS.1534, ERR2230139.contigs.RAST.CDS.3767, ERR2230139.contigs.RAST.CDS.3462, ERR2230139.contigs.RAST.CDS.2598

Subsystem: Unassigned